Molybdopterin biosynthesis in Adhaeribacter radiodurans

Class: Cofactor biosynthesis. Proteins placed by automatic annotation (unreviewed entries).

Member: molybdopterin molybdotransferase (EC 2.10.1.1). Genes: HUW48_03490 (A0A7L7L2X5)
  adenylyl-molybdopterin + molybdate = Mo-molybdopterin + AMP + H(+) [RHEA:35047]
Member: GTP 3',8-cyclase (EC 4.1.99.22). Genes: moaA (HUW48_03525, A0A7L7L2Y1)
  GTP + AH2 + S-adenosyl-L-methionine = (8S)-3',8-cyclo-7,8-dihydroguanosine 5'-triphosphate + 5'-deoxyadenosine + L-methionine + A + H(+) [RHEA:49576]
Member: cyclic pyranopterin monophosphate synthase (EC 4.6.1.17). Genes: moaC (HUW48_03505, A0A7L7L2Y5)
  (8S)-3',8-cyclo-7,8-dihydroguanosine 5'-triphosphate = cyclic pyranopterin phosphate + diphosphate [RHEA:49580]
Other members. Genes: HUW48_03520 (A0A7L7L2Y3)
